One subsystem of EMBL GEMs Hyphomicrobium facile DSM 1565, a genome-scale metabolic model of Hyphomicrobium facile DSM 1565: 5 reactions and 8 genes.
The model file names no subsystems; reactions are grouped by the subsystem or pathway that their identifiers have in BiGG, VMH, KEGG or MetaCyc, so a group may be only a fragment of its pathway.

1. Alanine racemase, EC 5.1.1.1
   L-Alanine <-> D-Alanine  (cytosol)
   Genes: WP_092869505.1

2. L-alanine transaminase, EC 2.6.1.2
   2-Oxoglutarate + L-Alanine <-> L-Glutamate + Pyruvate  (cytosol)
   Genes: WP_092866780.1

3. Aspartate transaminase, EC 2.6.1.1
   2-Oxoglutarate + L-Aspartate <-> L-Glutamate + Oxaloacetate  (cytosol)
   Genes: WP_092864534.1 or WP_092868033.1

4. Asparagine synthase (glutamine-hydrolysing), EC 6.3.5.4
   L-Aspartate + ATP + L-Glutamine + H2O -> AMP + L-Asparagine + L-Glutamate + H+ + Diphosphate  (cytosol)
   Genes: WP_092866405.1 or WP_092867031.1 or WP_092868610.1

5. L-aspartate oxidase, EC 1.4.3.2
   L-Aspartate + H2O + O2 -> Hydrogen peroxide + Ammonium + Oxaloacetate  (cytosol)
   Genes: WP_092868172.1

Subsystem: Alanine and Aspartate Metabolism